L-ascorbate biosynthesis in Mycobacterium gordonae

Class: Cofactor biosynthesis. Proteins placed by automatic annotation (unreviewed entries).

Other members. Genes: AWC08_16050 (A0A1X1X8A7)
